Exopolysaccharide biosynthesis - Sporanaerobacter sp. UW_FK_SPOR1_1
KEGG pathway spok00543
Organism: Sporanaerobacter sp. UW_FK_SPOR1_1 (Prokaryotes > Bacteria > other Bacillota > Sporanaerobacter)
Derived from the reference map by orthology, which does not show that the pathway is active here.
Only part of this genome's gene assignments is listed here.
Class: Metabolism > Glycan biosynthesis and metabolism

Genes:
cysE (ACFWUA_06850): serine O-acetyltransferase [K00640; EC 2.3.1.30]
algI (ACFWUA_00405): alginate O-acetyltransferase complex protein AlgI [K19294]
